A KEGG organism pathway
Organism: Acidaminococcus fermentans (Prokaryotes > Bacteria > other Bacillota > Acidaminococcus)
Derived from the reference map by orthology, which does not show that the pathway is active here.

[Reactions]
Acrylic acid => Propenoyl-CoA. Acetyl-CoA + Acrylic acid <=> Acetate + Propenoyl-CoA (R05509, EC 2.8.3.12). Catalysed by glutaconate CoA-transferase, subunit A: Acfer_1819; glutaconate CoA-transferase, subunit B: Acfer_1818.
Phenylacetonitrile => Phenylacetic acid. Phenylacetonitrile + 2 H2O <=> Phenylacetic acid + Ammonia (R07855, EC 3.5.5.1). Catalysed by nitrilase: Acfer_0950.

The pathway described above: Styrene degradation - Acidaminococcus fermentans
KEGG pathway afn00643
Class: Metabolism > Xenobiotics biodegradation and metabolism
